FMN biosynthesis in Desulfotalea psychrophila LSv54

Class: Cofactor biosynthesis. Proteins placed by automatic annotation (unreviewed entries).

Sub-pathway: FMN from riboflavin (ATP route)
Step 1 of 1: riboflavin kinase (EC 2.7.1.26); FAD synthase (EC 2.7.7.2). Genes: DP1094 (Q6APA1)
  riboflavin + ATP = FMN + ADP + H(+) [RHEA:14357]
  FMN + ATP + H(+) = FAD + diphosphate [RHEA:17237]
